Organism: Salpingoeca rosetta. Proteins placed by automatic annotation (unreviewed entries).

Sub-pathway: myo-inositol from D-glucose 6-phosphate
Step 2 of 2: inositol-phosphate phosphatase (EC 3.1.3.25). Genes: PTSG_02105 (F2U184)
  a myo-inositol phosphate + H2O = myo-inositol + phosphate [RHEA:24056]

Pathway: myo-inositol biosynthesis (polyol metabolism) in Salpingoeca rosetta.
